A KEGG organism pathway
Organism: Gemella sanguinis (Prokaryotes > Bacteria > Bacilli > Gemella)
Projected from a reference pathway through KEGG orthologs, so not all of it need apply to this organism.
Only part of this genome's gene assignments is listed here.

Reactions:
- Chloroacetic acid => Glycolate. Chloroacetic acid + H2O <=> Glycolate + Hydrochloric acid (R05287, EC 3.8.1.2). Catalysed by 2-haloacid dehalogenase: FOC50_01225.

This pathway is Chlorocyclohexane and chlorobenzene degradation - Gemella sanguinis.
KEGG pathway gsa00361
Class: Metabolism > Xenobiotics biodegradation and metabolism
